Organism: Homo sapiens

Components:
- THAP12 (52 kDa repressor of the inhibitor of the protein kinase, UniProt O43422)
- ZNF574 (Zinc finger protein 574, UniProt Q6ZN55)
- TSPYL1 (Testis-specific Y-encoded-like protein 1, UniProt Q9H0U9)

hu.MAP: huMAP3_07768.1
Evidence: machine learning method evidence used in automatic assertion (ECO:0008004)

Complex: Predicted complex THAP12-TSPYL1-ZNF574
Complex Portal accession: CPX-15553